Organism: Comamonas kerstersii. Proteins placed by automatic annotation (unreviewed entries).

Sub-pathway: S-adenosyl-L-methionine from L-methionine
Step 1 of 1: methionine adenosyltransferase (EC 2.5.1.6). Genes: metK (AS359_02080, A0A0W7Z458)
  L-methionine + ATP + H2O = S-adenosyl-L-methionine + phosphate + diphosphate [RHEA:21080]

Pathway: S-adenosyl-L-methionine biosynthesis (amino-acid biosynthesis) in Comamonas kerstersii.
